A KEGG organism pathway
Organism: Paenibacillus peoriae (Prokaryotes > Bacteria > Bacilli > Paenibacillus)
Derived from the reference map by orthology, which does not show that the pathway is active here.

Reactions:
  Anthraniloyl-CoA => 2-Methylquinolin-4-ol. Anthraniloyl-CoA + 2 Malonyl-CoA <=> 2-Methylquinolin-4-ol + 3 CO2 + 3 CoA (R12049, EC 2.3.1.-). Catalysed by acyl carrier protein: ABE82_09855, ABE82_23115.
  Phosphoenolpyruvate <=> 3-Phosphonopyruvate (R00661, EC 5.4.2.9). Catalysed by phosphoenolpyruvate phosphomutase: ABE82_25180.
  3-Phosphonopyruvate => Phosphonoacetaldehyde. 3-Phosphonopyruvate <=> Phosphonoacetaldehyde + CO2 (R04053, EC 4.1.1.82). Catalysed by phosphonopyruvate decarboxylase: ABE82_25175.

The pathway described above: Biosynthesis of various antibiotics - Paenibacillus peoriae
KEGG pathway ppeo00998
Class: Metabolism > Biosynthesis of other secondary metabolites
